Pathway: Methane metabolism - Escherichia ruysiae
KEGG pathway eruy00680
Organism: Escherichia ruysiae (Prokaryotes > Bacteria > Enterobacteria > Escherichia)
The steps and any description are KEGG's general ones. This genome's genes are matched to them by orthology.
Class: Metabolism > Energy metabolism

Methane is metabolized principally by methanotrophs and methanogens in the global carbon cycle. Methanotrophs consume methane as the only source of carbon, while methanogens produce methane as a metabolic byproduct. Methylotrophs, which are microorganisms that can obtain energy for growth by oxidizing one-carbon compounds, such as methanol and methane, are situated between methanotrophs and methanogens. Methanogens can obtain energy for growth by converting a limited number of substrates to methane under anaerobic conditions. Three types of methanogenic pathways are known: CO2 to methane, methanol to methane, and acetate to methane. Methanogens use 2-mercaptoethanesulfonate (CoM; coenzyme M) as the terminal methyl carrier in methanogenesis and have four enzymes for CoM biosynthesis. Coenzyme B-Coenzyme M heterodisulfide reductase (Hdr), requiring for the final reaction steps of methanogenic pathway, is divided into two types: cytoplasmic HdrABC in most methanogens and membrane-bound HdrED in Methanosarcina species. In methanotrophs and methyltrophs methane is oxidized to form formaldehyde, which is at the diverging point for further oxidation to CO2 for energy source and assimilation for biosynthesis. There are three pathways that convert formaldehyde to C2 or C3 compounds: serine pathway, ribulose monophosphate pathway, and xylulose monophosphate pathway. The first two pathways are found in prokaryotes and the third is found in yeast. As a special case of methylotrophs, various amines can be used as carbon sources in trimethylamine metabolism.

## Serine biosynthesis, glycerate-3P => serine (module M00020, complete in this genome)
1. 3-Phospho-D-glycerate => 3-Phosphonooxypyruvate. 3-Phospho-D-glycerate + NAD+ <=> 3-Phosphonooxypyruvate + NADH + H+ (R01513, EC 1.1.1.95). Catalysed by D-3-phosphoglycerate dehydrogenase / 2-oxoglutarate reductase: serA (OSH18_17230).
2. 3-Phosphonooxypyruvate => O-Phospho-L-serine. O-Phospho-L-serine + 2-Oxoglutarate <=> 3-Phosphonooxypyruvate + L-Glutamate (R04173, EC 2.6.1.52). Catalysed by phosphoserine aminotransferase: serC (OSH18_05100).
3. O-Phospho-L-serine => L-Serine. O-Phospho-L-serine + H2O <=> L-Serine + Orthophosphate (R00582, EC 3.1.3.3). Catalysed by phosphoserine phosphatase: serB (OSH18_09655).

## Formaldehyde assimilation, xylulose monophosphate pathway (module M00344, partly present)
1. Formaldehyde => Glycerone. Reaction R01440. No gene is listed for this step.
2. Glycerone => Glycerone phosphate. Reaction R01011. No gene is listed for this step.
3. Glycerone phosphate <=> D-Fructose 1,6-bisphosphate. D-Fructose 1,6-bisphosphate <=> Glycerone phosphate + D-Glyceraldehyde 3-phosphate (R01068, EC 4.1.2.13). Catalysed by fructose-bisphosphate aldolase, class II: fbaA (OSH18_17175); fructose-bisphosphate aldolase, class I: fbaB (OSH18_20790).
4. D-Fructose 1,6-bisphosphate => D-Fructose 6-phosphate. D-Fructose 1,6-bisphosphate + H2O <=> D-Fructose 6-phosphate + Orthophosphate (R00762, EC 3.1.3.11). Catalysed by fructose-1,6-bisphosphatase II: glpX (OSH18_13925); fructose-1,6-bisphosphatase I: fbp (OSH18_15520).

## Further reactions
Glycine => L-Serine. 5,10-Methylenetetrahydrofolate + Glycine + H2O <=> Tetrahydrofolate + L-Serine (R00945, EC 2.1.2.1). Catalysed by glycine hydroxymethyltransferase: glyA (OSH18_18805).
2-Phospho-D-glycerate <=> Phosphoenolpyruvate. 2-Phospho-D-glycerate <=> Phosphoenolpyruvate + H2O (R00658, EC 4.2.1.11). Catalysed by enolase 1/2/3: eno (OSH18_17810).
Phosphoenolpyruvate => Oxaloacetate. Orthophosphate + Oxaloacetate <=> H2O + Phosphoenolpyruvate + CO2 (R00345, EC 4.1.1.31). Catalysed by phosphoenolpyruvate carboxylase: ppc (OSH18_14100).
Oxaloacetate => (S)-Malate. (S)-Malate + NAD+ <=> Oxaloacetate + NADH + H+ (R00342, EC 1.1.1.37). Catalysed by malate dehydrogenase: mdh (OSH18_10290).
Acetate <=> Acetyl phosphate. ATP + Acetate <=> ADP + Acetyl phosphate (R00315, EC 2.7.2.1). Catalysed by acetate kinase: ackA (OSH18_19855).
Acetyl phosphate <=> Acetyl-CoA. Acetyl-CoA + Orthophosphate <=> CoA + Acetyl phosphate (R00230, EC 2.3.1.8). Catalysed by phosphate acetyltransferase: pta (OSH18_19850).
Acetate <=> Acetyl-CoA. ATP + Acetate + CoA <=> AMP + Diphosphate + Acetyl-CoA (R00235, EC 6.2.1.1). Catalysed by acetyl-CoA synthetase: acs (OSH18_14785).
(2R)-3-Sulfolactate => 3-Sulfopyruvate. (2R)-3-Sulfolactate + NAD+ <=> 3-Sulfopyruvate + NADH + H+ (R07136, EC 1.1.1.37). Catalysed by malate dehydrogenase: mdh.
D-Fructose 6-phosphate => D-Fructose 1,6-bisphosphate. ATP + D-Fructose 6-phosphate <=> ADP + D-Fructose 1,6-bisphosphate (R00756, EC 2.7.1.11). Catalysed by 6-phosphofructokinase 1: pfkA (OSH18_13880); 6-phosphofructokinase 2: pfkB (OSH18_03345).
L-Serine => 5,10-Methylenetetrahydromethanopterin. L-Serine + 5,6,7,8-Tetrahydromethanopterin <=> 5,10-Methylenetetrahydromethanopterin + Glycine + H2O (R09099, EC 2.1.2.1). Catalysed by glycine hydroxymethyltransferase: glyA.
2-Phospho-D-glycerate <=> 3-Phospho-D-glycerate (R01518, EC 5.4.2.11, 5.4.2.12). Catalysed by 2,3-bisphosphoglycerate-dependent phosphoglycerate mutase: gpmA (OSH18_05940); 2,3-bisphosphoglycerate-independent phosphoglycerate mutase: gpmM (OSH18_13650); 2,3-bisphosphoglycerate-dependent phosphoglycerate mutase: gpmB (OSH18_09620).
Formate => CO2. Formate + NAD+ <=> H+ + CO2 + NADH (R00519, EC 1.17.1.9). Catalysed by formate dehydrogenase major subunit: fdnG (OSH18_12160); formate dehydrogenase iron-sulfur subunit: fdoH (OSH18_12165); formate dehydrogenase subunit gamma: fdoI (OSH18_12170).
CO2 => Formate. CO2 + Hydrogen <=> Formate (R12754, EC 1.17.98.5). Catalysed by formate dehydrogenase (hydrogenase) / hydrogen-dependent carbon dioxide reductase: fdhF (OSH18_14835).
Pyruvate => Phosphoenolpyruvate. ATP + Pyruvate + H2O <=> AMP + Phosphoenolpyruvate + Orthophosphate (R00199, EC 2.7.9.2). Catalysed by pyruvate, water dikinase: ppsA (OSH18_03245).
S-(Hydroxymethyl)glutathione => S-Formylglutathione. S-(Hydroxymethyl)glutathione + NAD+ <=> S-Formylglutathione + NADH + H+ (R06983, EC 1.1.1.284). Catalysed by S-(hydroxymethyl)glutathione dehydrogenase / alcohol dehydrogenase: frmA (OSH18_07660).
S-Formylglutathione => Formate. S-Formylglutathione + H2O <=> Formate + Glutathione (R00527, EC 3.1.2.12). Catalysed by S-formylglutathione hydrolase: yeiG (OSH18_20510).
Trimethylamine N-oxide => Trimethylamine. Trimethylamine + 2 Ferricytochrome c + H2O <=> Trimethylamine N-oxide + 2 Ferrocytochrome c + 2 H+ (R02560, EC 1.7.2.3). Catalysed by trimethylamine-N-oxide reductase (cytochrome c): torZ (OSH18_01165).

## Other genes on the map
torD (OSH18_04705): molecular chaperone TorD [K03533]
OSH18_01160: NapC/NirT family cytochrome c [K07821]

## Compounds on the reference map, across all species
CO2; Pyruvate; Acetyl-CoA; Acetate; Oxaloacetate; Glycine; Glyoxylate; Formate; L-Serine; Formaldehyde; Phosphoenolpyruvate; L-Tyrosine; D-Fructose 6-phosphate; Tetrahydrofolate; Glycerone phosphate; D-Glyceraldehyde 3-phosphate; Methanol; 5,10-Methylenetetrahydrofolate; (S)-Malate; Hydroxypyruvate; Glycerone; 3-Phospho-D-glycerate; D-Ribulose 5-phosphate; Methylamine; Acetyl phosphate; D-Xylulose 5-phosphate; CO; D-Glycerate; 2-Oxoadipate; D-Fructose 1,6-bisphosphate; Tyramine; Dimethylamine; Trimethylamine; Sulfoacetaldehyde; 2-Phospho-D-glycerate; Methanofuran; Coenzyme F420; Formylmethanofuran; O-Phospho-L-serine; S-Formylglutathione; N-Methyl-L-glutamate; Reduced coenzyme F420; Trimethylamine N-oxide; 5,6,7,8-Tetrahydromethanopterin; 5-Formyl-5,6,7,8-tetrahydromethanopterin; Methane; 3-Phosphonooxypyruvate; Coenzyme M; 2-(Methylthio)ethanesulfonate; 5,10-Methenyltetrahydromethanopterin; L-Malyl-CoA; 5,10-Methylenetetrahydromethanopterin; 5-Methyl-5,6,7,8-tetrahydromethanopterin; Coenzyme B; 5-Amino-6-(1-D-ribitylamino)uracil; Coenzyme M 7-mercaptoheptanoylthreonine-phosphate heterodisulfide; 3-Sulfopyruvate; D-arabino-Hex-3-ulose 6-phosphate; (2R)-O-Phospho-3-sulfolactate; (2R)-3-Sulfolactate; S-(Hydroxymethyl)glutathione; (R)-(Homo)2-citrate; 2-Oxopimelate; 2-Oxosuberate; 7-Oxoheptanoic acid; 7-Mercaptoheptanoic acid; 7-Mercaptoheptanoylthreonine; (-)-threo-Iso(homo)2-citrate; (R)-(Homo)3-citrate; (-)-threo-Iso(homo)3-citrate; 5-Methyl-H4SPT; Tetrahydrosarcinapterin; Coenzyme F420-3; Coenzyme F420-1; Coenzyme F420-0; 7,8-Didemethyl-8-hydroxy-5-deazariboflavin; (2S)-Lactyl-2-diphospho-5'-guanosine; (2S)-2-Phospholactate; cis-(Homo)2-aconitate; cis-(Homo)3-aconitate; gamma-Glutamyltyramine; (5-Formylfuran-3-yl)methyl phosphate; [5-(Aminomethyl)furan-3-yl]methyl phosphate; [5-(Aminomethyl)furan-3-yl]methyl diphosphate; (4-{4-[2-(gamma-L-Glutamylamino)ethyl]phenoxymethyl}furan-2-yl)methanamine; 5-Amino-5-(4-hydroxybenzyl)-6-(D-ribitylimino)-5,6-dihydrouracil; Dehydro coenzyme F420-0; Enolpyruvoyl-2-diphospho-5'-guanosine

## Modules complete in this genome
Serine biosynthesis, glycerate-3P => serine (M00020)

## Related pathways
Glycolysis / Gluconeogenesis; Pentose phosphate pathway; Glycine, serine and threonine metabolism; Lysine biosynthesis; Glyoxylate and dicarboxylate metabolism; Other carbon fixation pathways; Riboflavin metabolism; Folate biosynthesis; Nitrogen metabolism; Sulfur metabolism
